Phosphonate and phosphinate metabolism - Leishmania sp. Namibia
KEGG pathway lein00440
Organism: Leishmania sp. Namibia (Eukaryotes > Protists > Euglenozoa > Kinetoplasts)
Genes are placed on KEGG's reference pathway by orthology. The organism may not use every step.
Class: Metabolism > Metabolism of other amino acids

Reactions
* 2-Aminoethylphosphonate => CMP-2-aminoethylphosphonate. CTP + 2-Aminoethylphosphonate <=> Diphosphate + CMP-2-aminoethylphosphonate (R04247, EC 2.7.7.14). Catalysed by ethanolamine-phosphate cytidylyltransferase: JIQ42_02244 (94185964).
* CMP-2-aminoethylphosphonate => Diacylglyceryl-2-aminoethylphosphonate. CMP-2-aminoethylphosphonate + 1,2-Diacyl-sn-glycerol <=> CMP + Diacylglyceryl-2-aminoethylphosphonate (R04920, EC 2.7.8.1). Catalysed by ethanolaminephosphotransferase: JIQ42_00638 (94184401).
